Organism: Lotus japonicus
Source: MapMan bin assignment (MapMan store resource 543)

Component NQO4/ND7 (1):
g9jls2

Component NQO5/ND9 (1):
g9jlu0

Component NQO6/PSST (1):
lotjagi1g1v0366400

Component NQO9/TYKY (1):
lotjagi2g1v0191800

MapMan bin: Cellular respiration > oxidative phosphorylation > NADH dehydrogenase complex > module Q (electron output)
Identifier: 2.4.1.2
Parent bin: Cellular respiration > oxidative phosphorylation > NADH dehydrogenase complex
Child terms with annotated genes: Cellular respiration > oxidative phosphorylation > NADH dehydrogenase complex > module Q (electron output) > component NQO4/ND7 (1); Cellular respiration > oxidative phosphorylation > NADH dehydrogenase complex > module Q (electron output) > component NQO5/ND9 (1); Cellular respiration > oxidative phosphorylation > NADH dehydrogenase complex > module Q (electron output) > component NQO6/PSST (1); Cellular respiration > oxidative phosphorylation > NADH dehydrogenase complex > module Q (electron output) > component NQO9/TYKY (1)
